Reactions with no subsystem in Acetobacterium bakii DSM 8239
Subsystem of EMBL GEMs Acetobacterium bakii DSM 8239, a genome-scale metabolic model of Acetobacterium bakii DSM 8239. It holds 21 reactions and 24 genes.

reaction | equation | compartment | EC | gene rule | PMID
Alcohol dehydrogenase (propanol) | Nicotinamide adenine dinucleotide + 1-Propanol <=> H+ + Nicotinamide adenine dinucleotide - reduced + Propanal | cytosol | 1.1.1.202 | WP_050739983.1 or WP_050740064.1 | -
Alcohol dehydrogenase (butanol) NADP depnedent | Nicotinamide adenine dinucleotide phosphate + Butanol => Butanal + H+ + Nicotinamide adenine dinucleotide phosphate - reduced | cytosol | 1.1.1, 1.1.1.-, 1.1.1.1 | WP_050740142.1 | -
Arsenate reductase (thioredoxin) | Arsenate + Reduced thioredoxin => Arsenite + H2O + Oxidized thioredoxin | cytosol | 1.20.4.4 | WP_050738382.1 | -
LL-diaminopimelate aminotransferase | LL-2,6-Diaminoheptanedioate + 2-Oxoglutarate => L-Glutamate + H+ + H2O + 2,3,4,5-Tetrahydrodipicolinate | cytosol | 2.6.1.83 | WP_050741526.1 | -
Biomass reaction | 0.000215957 10-Formyltetrahydrofolate + 0.497466 L-Alanine + 0.000215957 S-Adenosyl-L-methionine + 0.286451 L-Arginine + 0.233442 L-Asparagine + 0.233442 L-Aspartate + 52.4155 ATP + 0.00504062 Calcium + 0.00504062 Chloride + 0.000557809 Coenzyme A + 9.68419e-05 Co2+ + 0.129292 CTP + 0.000686609 Cu2+ + 0.0886878 L-Cysteine + 0.0253397 DATP + 0.0261638 DCTP + 0.0261638 DGTP + 0.0253397 DTTP + 0.000215957 Flavin adenine dinucleotide oxidized + 0.00650293 Fe2+ + 0.00756142 Fe3+ + 0.254849 L-Glutamine + 0.254849 L-Glutamate + 0.59329 Glycine + 0.208303 GTP + 47.0666 H2O + 0.0917461 L-Histidine + 0.281354 L-Isoleucine + 0.189029 Potassium + 0.436303 L-Leucine + 0.332324 L-Lysine + 0.148832 L-Methionine + 0.00840103 Magnesium + 0.000215957 5,10-Methylenetetrahydrofolate + 0.000669178 Mn2+ + 9.68419e-05 Menaquinol 8 + 0.00177318 Nicotinamide adenine dinucleotide + 0.000432883 Nicotinamide adenine dinucleotide phosphate + 0.179414 L-Phenylalanine + 0.214074 L-Proline + 0.000215957 Pyridoxal 5'-phosphate + 0.000215957 Riboflavin + 0.208977 L-Serine + 0.004201 Sulfate + 0.000215957 5,6,7,8-Tetrahydrofolate + 0.000215957 Thiamine diphosphate + 0.245675 L-Threonine + 0.0550478 L-Tryptophan + 0.133541 L-Tyrosine + 0.0968419 Undecaprenyl-diphospho-N-acetylmuramoyl-(N-acetylglucosamine)-L-ala-D-glu-meso-2,6-diaminopimeloyl-D-ala-D-ala + 0.139553 UTP + 0.409798 L-Valine + 0.000330231 Zinc => 52.2462 ADP + 52.2462 H+ + 52.242 Phosphate + 0.749462 Diphosphate | cytosol | - | - | -
Glutaredoxin reductase | Glutaredoxin (oxidized) + 2 Reduced glutathione => Glutaredoxin (reduced) + Oxidized glutathione | cytosol | 1.8.4.2 | WP_050740207.1 | -
SCYSSL | 2 Reduced glutathione + S-Sulfo-L-cysteine <=> L-Cysteine + Oxidized glutathione + H+ + Sulfite | cytosol | - | - | -
Cysteine lyase (nadph) | L-Cysteine + H+ + Nicotinamide adenine dinucleotide phosphate - reduced => L-Alanine + Hydrogen sulfide + Nicotinamide adenine dinucleotide phosphate | cytosol | - | WP_050738585.1 | -
Glutathione peroxidase | Oxidized glutathione + 2 H2O <=> 2 Reduced glutathione + Hydrogen peroxide | extracellular space | - | WP_050738595.1 | -
3 hydroxyacyl CoA dehydrogenase  acetoacetyl CoA | Acetoacetyl-CoA + H+ + Nicotinamide adenine dinucleotide - reduced <=> Nicotinamide adenine dinucleotide + S 3 Hydroxybutyryl CoA | cytosol | - | WP_050741315.1 | -
3 hydroxyacyl CoA dehydratase  3 hydroxybutanoyl CoA | S 3 Hydroxybutyryl CoA <=> Crotonoyl-CoA + H2O | cytosol | - | - | -
IMP cyclohydrolase | 5-Formamido-1-(5-phospho-D-ribosyl)imidazole-4-carboxamide => H2O + IMP | cytosol | 3.5.4.10 | WP_050741794.1 | -
Acetohydroxy acid isomeroreductase | (S)-2-Acetolactate + H+ + Nicotinamide adenine dinucleotide phosphate - reduced => (R)-2,3-Dihydroxy-3-methylbutanoate + Nicotinamide adenine dinucleotide phosphate | cytosol | 1.1.1.86 | WP_050739137.1 | -
NADH oxidase | H+ + Nicotinamide adenine dinucleotide - reduced + O2 => Hydrogen peroxide + Nicotinamide adenine dinucleotide | cytosol | 1.6.3.3 | WP_050739057.1 and WP_050740474.1 | -
Phosphoglycerate mutase | 3-Phospho-D-glycerate <=> D-Glycerate 2-phosphate | cytosol | 5.4.2.12 | WP_050739101.1 | -
Acetaldehyde:ferredoxin oxidoreductase | Acetaldehyde + H2O + Ferredoxin (oxidized form 4:2) => Acetate + 3 H+ + Ferredoxin (reduced form 4:2) | cytosol | - | WP_050739868.1 | -
Ferredoxin : nadp reductase | H+ + Nicotinamide adenine dinucleotide - reduced + 2 Nicotinamide adenine dinucleotide phosphate + Ferredoxin (reduced form 4:2) => Nicotinamide adenine dinucleotide + 2 Nicotinamide adenine dinucleotide phosphate - reduced + Ferredoxin (oxidized form 4:2) | cytosol | - | WP_050738621.1 | -
Carbon monoxide dehydrogenase / acetyl-CoA synthase 2 | H2O + Carbon monoxide + Ferredoxin (oxidized form 4:2) => CO2 + 2 H+ + Ferredoxin (reduced form 4:2) | cytosol | - | WP_050741727.1 and WP_050741728.1 and WP_050741729.1 | -
Nitrogenase | 16 ATP + 16 H2O + 4 Ferredoxin (reduced form 4:2) + Nitrogen => 16 ADP + 6 H+ + H2 + 2 Ammonium + 16 Phosphate + 4 Ferredoxin (oxidized form 4:2) | cytosol | - | WP_050740285.1 and WP_050740286.1 and WP_050740289.1 | -
Oxygen Independent coproporphyrinogen-III oxidase | 2 S-Adenosyl-L-methionine + Coproporphyrinogen III + 2 Nicotinamide adenine dinucleotide phosphate - reduced + 2 Ferredoxin (oxidized form 4:2) => 2 CO2 + 2 5'-Deoxyadenosine + 2 H+ + 2 L-Methionine + 2 Nicotinamide adenine dinucleotide phosphate + Protoporphyrinogen IX + 2 Ferredoxin (reduced form 4:2) | cytosol | - | WP_050740016.1 | -
Pyruvate synthase | Coenzyme A + Pyruvate + Ferredoxin (oxidized form 4:2) <=> Acetyl-CoA + CO2 + H+ + Ferredoxin (reduced form 4:2) | cytosol | - | WP_050739123.1 | -

Genes: WP_050739983.1, WP_050740064.1, WP_050740142.1, WP_050739868.1, WP_050738382.1, WP_050741727.1, WP_050741728.1, WP_050741729.1, WP_050740016.1, WP_050738585.1, WP_050741526.1, WP_050738621.1, WP_050740207.1, WP_050738595.1, WP_050741315.1, WP_050741794.1, WP_050739137.1, WP_050740285.1, WP_050740286.1, WP_050740289.1, WP_050739057.1, WP_050740474.1, WP_050739101.1, WP_050739123.1